# Sulfur Metabolism (SMP0423818)

Organism: Parasutterella excrementihominis YIT 11859
Category: Metabolite Pathway / Metabolic
Propagated by homology from SMP0000939

## Summary
The sulfur metabolism pathway starts in three possible ways. The first is the uptake of sulfate through an active transport reaction via a sulfate transport system containing an ATP-binding protein which hydrolyses ATP. Sulfate is converted by the sulfate adenylyltransferase enzymatic complex to adenosine phosphosulfate through the addition of adenine from a molecule of ATP, along with one phosphate group. Adenosine phosphosulfate is further converted to phoaphoadenosine phosphosulfate through an ATP hydrolysis and dehydrogenation reaction by the adenylyl-sulfate kinase. Phoaphoadenosine phosphosulfate is finally dehydrogenated and converted to sulfite by phosphoadenosine phosphosulfate reductase. This reaction requires magnesium, and adenosine 3',5'-diphosphate is the bi-product. A thioredoxin is also oxidized. Sulfite can also be produced from the dehydrogenation of cyanide along with the conversion of thiosulfate to thiocyanate by the thiosulfate sulfurtransferase enzymatic complex. Sulfite next undergoes a series of reactions that lead to the production of pyruvic acid, which is a precursor for pathways such as gluconeogenesis. The first reaction in this series is the conversion of sulfite to hydrogen sulfide through hygrogenation and the deoxygenation of sulfite to form a water molecule. The reaction is catalyzed by the sulfite reductase [NADPH] flavoprotein alpha and beta components. Siroheme, 4Fe-4S, flavin mononucleotide, and FAD function as cofactors or prosthetic groups. Hydrogen sulfide next undergoes dehydrogenation in a reversible reaction to form L-Cysteine and acetic acid, via the cysteine synthase complex and the coenzyme pyridoxal 5'-phosphate. L-Cysteine is dehydrogenated and converted to 2-aminoacrylic acid (a bronsted acid) and hydrogen sulfide(which may be reused) by a larger enzymatic complex composed of cysteine synthase A/B, protein malY, cystathionine-β-lyase, and tryptophanase, along with the coenzyme pyridoxal 5'-phosphate. 2-aminoacrylic acid isomerizes to 2-iminopropanoate, which along with a water molecule and a hydrogen ion is lastly converted to pyruvic acid and ammonium in a spontaneous fashion. The second possible initial starting point for sulfur metabolism is the import of taurine(an alternate sulfur source) into the cytoplasm via the taurine ABC transporter complex. Taurine, oxoglutaric acid, and oxygen are converted to sulfite by the alpha-ketoglutarate-dependent taurine dioxygenase. Carbon dioxide, succinic acid, and aminoacetaldehyde are bi-products of this reaction. Sulfite next enters pyruvic acid synthesis as already described. The third variant of sulfur metabolism starts with the import of an alkyl sulfate into the cytoplasm via an aliphatic sulfonate ABC transporter complex which hydrolyses ATP. The alkyl sulfate is dehydrogenated and along with oxygen is converted to sulfite and an aldehyde by the FMNH2-dependent alkanesulfonate monooxygenase enzyme. Water and flavin mononucleotide(which is used in a subsequent reaction as a prosthetic group) are also produced. Sulfite is next converted to pyruvic acid by the process already described.

## Compounds and other labels in the diagram
2-Aminoacrylic acid; 2-iminopropanoate; 4Fe-4S; Acetic acid; Adenosine 3',5'-diphosphate; Adenosine phosphosulfate; alkylsulfonate; Aminoacetaldehyde; Ammonium; an aldehyde; Cyanide; FAD; Flavin Mononucleotide; FMNH2; Hydrogen sulfide; L-Cysteine; Magnesium; Molybdenum; NADP; NADPH; O-Acetylserine; oxidized thioredoxin ; Oxoglutaric acid; Peptide; Phosphoadenosine phosphosulfate; Protein; Pyridoxal 5'-phosphate; Pyruvic acid; reduced thioredoxin; Siroheme; Succinic acid; Sulfate; Sulfite; Taurine; Thiocyanate; Thiosulfate

## Reactions among these elements
1. 2-Aminoacrylic acid => 2-iminopropanoate
2. 2-iminopropanoate + Water + Hydrogen Ion => Ammonium + Pyruvic acid
3. O-Acetylserine + Hydrogen sulfide => Hydrogen Ion + Acetic acid + L-Cysteine; enzyme: cysteine synthase
4. O-Acetylserine => Hydrogen Ion + Acetic acid + L-Cysteine; enzyme: cysteine synthase